Pathway: Peptidoglycan biosynthesis - Granulosicoccus antarcticus
KEGG pathway gai00550
Organism: Granulosicoccus antarcticus (Prokaryotes > Bacteria > other Gammaproteobacteria > Granulosicoccus)
Genes are placed on KEGG's reference pathway by orthology. The organism may not use every step.
Class: Metabolism > Glycan biosynthesis and metabolism

[Reactions]
  UDP-N-acetyl-alpha-D-glucosamine => UDP-N-acetyl-3-(1-carboxyvinyl)-D-glucosamine. Phosphoenolpyruvate + UDP-N-acetyl-alpha-D-glucosamine <=> UDP-N-acetyl-3-(1-carboxyvinyl)-D-glucosamine + Orthophosphate (R00660, EC 2.5.1.7). Catalysed by UDP-N-acetylglucosamine 1-carboxyvinyltransferase: murA (IMCC3135_29305).
  UDP-N-acetyl-3-(1-carboxyvinyl)-D-glucosamine => UDP-N-acetylmuramate. UDP-N-acetylmuramate + NAD+ <=> UDP-N-acetyl-3-(1-carboxyvinyl)-D-glucosamine + NADH + H+ (R03191, EC 1.3.1.98). Catalysed by UDP-N-acetylmuramate dehydrogenase: murB (IMCC3135_22295).
  UDP-N-acetylmuramate => UDP-N-acetylmuramoyl-L-alanine. ATP + UDP-N-acetylmuramate + L-Alanine <=> ADP + Orthophosphate + UDP-N-acetylmuramoyl-L-alanine (R03193, EC 6.3.2.8). Catalysed by UDP-N-acetylmuramate--alanine ligase: murC (IMCC3135_29175).
  UDP-N-acetylmuramoyl-L-alanine => UDP-N-acetylmuramoyl-L-alanyl-D-glutamate. ATP + UDP-N-acetylmuramoyl-L-alanine + D-Glutamate <=> ADP + Orthophosphate + UDP-N-acetylmuramoyl-L-alanyl-D-glutamate (R02783, EC 6.3.2.9). Catalysed by UDP-N-acetylmuramoylalanine--D-glutamate ligase: murD (IMCC3135_29190).
  UDP-N-acetylmuramoyl-L-alanyl-gamma-D-glutamyl-L-lysine + D-Alanyl-D-alanine => UDPMurNAc(oyl-L-Ala-D-gamma-Glu-L-Lys-D-Ala-D-Ala). ATP + UDP-N-acetylmuramoyl-L-alanyl-gamma-D-glutamyl-L-lysine + D-Alanyl-D-alanine <=> ADP + Orthophosphate + UDPMurNAc(oyl-L-Ala-D-gamma-Glu-L-Lys-D-Ala-D-Ala) (R04573, EC 6.3.2.10). Catalysed by UDP-N-acetylmuramoyl-tripeptide--D-alanyl-D-alanine ligase: murF (IMCC3135_29200).
  UDPMurNAc(oyl-L-Ala-D-gamma-Glu-L-Lys-D-Ala-D-Ala) + di-trans,poly-cis-Undecaprenyl phosphate => MurAc(oyl-L-Ala-D-gamma-Glu-L-Lys-D-Ala-D-Ala)-diphospho-undecaprenol. UDPMurNAc(oyl-L-Ala-D-gamma-Glu-L-Lys-D-Ala-D-Ala) + di-trans,poly-cis-Undecaprenyl phosphate <=> UMP + MurAc(oyl-L-Ala-D-gamma-Glu-L-Lys-D-Ala-D-Ala)-diphospho-undecaprenol (R05629, EC 2.7.8.13). Catalysed by phospho-N-acetylmuramoyl-pentapeptide-transferase: mraY (IMCC3135_29195).
  MurAc(oyl-L-Ala-D-gamma-Glu-L-Lys-D-Ala-D-Ala)-diphospho-undecaprenol => Undecaprenyl-diphospho-N-acetylmuramoyl-(N-acetylglucosamine)-L-alanyl-gamma-D-glutamyl-L-lysyl-D-alanyl-D-alanine. MurAc(oyl-L-Ala-D-gamma-Glu-L-Lys-D-Ala-D-Ala)-diphospho-undecaprenol + UDP-N-acetyl-alpha-D-glucosamine <=> Undecaprenyl-diphospho-N-acetylmuramoyl-(N-acetylglucosamine)-L-alanyl-gamma-D-glutamyl-L-lysyl-D-alanyl-D-alanine + UDP (R05662, EC 2.4.1.227). Catalysed by UDP-N-acetylglucosamine--N-acetylmuramyl-(pentapeptide) pyrophosphoryl-undecaprenol N-acetylglucosamine transferase: murG_2 (IMCC3135_29180).
  UDP-N-acetylmuramoyl-L-alanyl-D-glutamate => UDP-N-acetylmuramoyl-L-alanyl-gamma-D-glutamyl-meso-2,6-diaminopimelate. ATP + UDP-N-acetylmuramoyl-L-alanyl-D-glutamate + meso-2,6-Diaminoheptanedioate <=> ADP + Orthophosphate + UDP-N-acetylmuramoyl-L-alanyl-gamma-D-glutamyl-meso-2,6-diaminopimelate (R02788, EC 6.3.2.13). Catalysed by UDP-N-acetylmuramoyl-L-alanyl-D-glutamate--2,6-diaminopimelate ligase: murE (IMCC3135_29205).
  UDP-N-acetylmuramoyl-L-alanyl-gamma-D-glutamyl-meso-2,6-diaminopimelate + D-Alanyl-D-alanine => UDP-N-acetylmuramoyl-L-alanyl-D-glutamyl-6-carboxy-L-lysyl-D-alanyl-D-alanine. ATP + UDP-N-acetylmuramoyl-L-alanyl-gamma-D-glutamyl-meso-2,6-diaminopimelate + D-Alanyl-D-alanine <=> ADP + Orthophosphate + UDP-N-acetylmuramoyl-L-alanyl-D-glutamyl-6-carboxy-L-lysyl-D-alanyl-D-alanine (R04617, EC 6.3.2.10). Catalysed by UDP-N-acetylmuramoyl-tripeptide--D-alanyl-D-alanine ligase: murF.
  UDP-N-acetylmuramoyl-L-alanyl-D-glutamyl-6-carboxy-L-lysyl-D-alanyl-D-alanine + di-trans,poly-cis-Undecaprenyl phosphate => Undecaprenyl-diphospho-N-acetylmuramoyl-L-alanyl-D-glutamyl-meso-2,6-diaminopimeloyl-D-alanyl-D-alanine. UDP-N-acetylmuramoyl-L-alanyl-D-glutamyl-6-carboxy-L-lysyl-D-alanyl-D-alanine + di-trans,poly-cis-Undecaprenyl phosphate <=> UMP + Undecaprenyl-diphospho-N-acetylmuramoyl-L-alanyl-D-glutamyl-meso-2,6-diaminopimeloyl-D-alanyl-D-alanine (R05630, EC 2.7.8.13). Catalysed by phospho-N-acetylmuramoyl-pentapeptide-transferase: mraY.
  Undecaprenyl-diphospho-N-acetylmuramoyl-L-alanyl-D-glutamyl-meso-2,6-diaminopimeloyl-D-alanyl-D-alanine => Undecaprenyl-diphospho-N-acetylmuramoyl-(N-acetylglucosamine)-L-alanyl-D-glutamyl-meso-2,6-diaminopimeloyl-D-alanyl-D-alanine. Undecaprenyl-diphospho-N-acetylmuramoyl-L-alanyl-D-glutamyl-meso-2,6-diaminopimeloyl-D-alanyl-D-alanine + UDP-N-acetyl-alpha-D-glucosamine <=> Undecaprenyl-diphospho-N-acetylmuramoyl-(N-acetylglucosamine)-L-alanyl-D-glutamyl-meso-2,6-diaminopimeloyl-D-alanyl-D-alanine + UDP (R05032, EC 2.4.1.227). Catalysed by UDP-N-acetylglucosamine--N-acetylmuramyl-(pentapeptide) pyrophosphoryl-undecaprenol N-acetylglucosamine transferase: murG_2.
  UDP-N-acetyl-3-(1-carboxyvinyl)-D-glucosamine => UDP-N-acetylmuramate. UDP-N-acetylmuramate + NADP+ <=> UDP-N-acetyl-3-(1-carboxyvinyl)-D-glucosamine + NADPH + H+ (R03192, EC 1.3.1.98). Catalysed by UDP-N-acetylmuramate dehydrogenase: murB.
  D-Alanine <=> D-Alanyl-D-alanine. ATP + 2 D-Alanine <=> ADP + Orthophosphate + D-Alanyl-D-alanine (R01150, EC 6.3.2.4). Catalysed by D-alanine-D-alanine ligase: ddlB (IMCC3135_29170).
  trans,trans-Farnesyl diphosphate => di-trans,poly-cis-Undecaprenyl diphosphate. trans,trans-Farnesyl diphosphate + 8 Isopentenyl diphosphate <=> di-trans,poly-cis-Undecaprenyl diphosphate + 8 Diphosphate (R06447, EC 2.5.1.31). Catalysed by undecaprenyl diphosphate synthase: ispU (IMCC3135_25510).
  di-trans,poly-cis-Undecaprenyl diphosphate => di-trans,poly-cis-Undecaprenyl phosphate. di-trans,poly-cis-Undecaprenyl diphosphate + H2O <=> di-trans,poly-cis-Undecaprenyl phosphate + Orthophosphate (R05627, EC 3.6.1.27). Catalysed by undecaprenyl-diphosphatase: uppP (IMCC3135_05325); undecaprenyl-diphosphatase: pgpB (IMCC3135_02120).

[Other genes on the map]
  ftsI (IMCC3135_29210): Peptidoglycan synthase FtsI [K03587; EC 3.4.16.4]
  ftsW (IMCC3135_29185): Lipid II flippase FtsW [K03588; EC 2.4.99.28]
  mrcA (IMCC3135_05115): Penicillin-binding protein 1A [K05366; EC 2.4.99.28, 3.4.16.4]
  dacC (IMCC3135_10555): D-alanyl-D-alanine carboxypeptidase DacC [K07258; EC 3.4.16.4]
